AMP biosynthesis via de novo pathway in Ciona savignyi

Class: Purine metabolism. Proteins placed by automatic annotation (unreviewed entries).

Sub-pathway: AMP from IMP
Step 1 of 2: adenylosuccinate synthase (EC 6.3.4.4). Genes: ENSCSAVG00000002485.1 (H2YFW9)
  IMP + L-aspartate + GTP = N(6)-(1,2-dicarboxyethyl)-AMP + GDP + phosphate + 2 H(+) [RHEA:15753]
Step 2 of 2: adenylosuccinate lyase (EC 4.3.2.2). Genes: ENSCSAVG00000007729.1 (H2Z6G1)
  (2S)-2-[5-amino-1-(5-phospho-beta-D-ribosyl)imidazole-4-carboxamido]succinate = 5-amino-1-(5-phospho-beta-D-ribosyl)imidazole-4-carboxamide + fumarate [RHEA:23920]
  N(6)-(1,2-dicarboxyethyl)-AMP = fumarate + AMP [RHEA:16853]
